Organism: Manihot esculenta
Source: MapMan bin assignment (MapMan store resource 540)

Genes assigned to this bin (13):
LOC110600454, LOC110601072, LOC110604644, LOC110606921, LOC110609124, LOC110610848, LOC110614473, LOC110615205, LOC110618145, LOC110621263, LOC110622884, LOC110627728, LOC110629821

MapMan bin: Protein modification > phosphorylation > TKL protein kinase superfamily > receptor-like protein kinase (RLCK-V)
Identifier: 18.4.1.35
Parent bin: Protein modification > phosphorylation > TKL protein kinase superfamily
